Organism: Albibacterium bauzanense. Proteins placed by automatic annotation (unreviewed entries).

Sub-pathway: L-threonine from L-aspartate
Step 1 of 5: aspartate kinase (EC 2.7.2.4). Genes: C8N28_2499 (A0A4R1LQK1), C8N28_0335 (A0A4R1M5Q5)
  L-aspartate + ATP = 4-phospho-L-aspartate + ADP [RHEA:23776]
Step 1 of 5: aspartate kinase (EC 2.7.2.4); homoserine dehydrogenase (EC 1.1.1.3). Genes: C8N28_2529 (A0A4R1LPL1)
  L-aspartate + ATP = 4-phospho-L-aspartate + ADP [RHEA:23776]
  L-homoserine + NAD(+) = L-aspartate 4-semialdehyde + NADH + H(+) [RHEA:15757]
  L-homoserine + NADP(+) = L-aspartate 4-semialdehyde + NADPH + H(+) [RHEA:15761]
Step 2 of 5: aspartate-semialdehyde dehydrogenase (EC 1.2.1.11). Genes: asd (C8N28_1312, A0A4R1LVD3)
  L-aspartate 4-semialdehyde + phosphate + NADP(+) = 4-phospho-L-aspartate + NADPH + H(+) [RHEA:24284]
Step 3 of 5: homoserine dehydrogenase (EC 1.1.1.3). Genes: C8N28_0123 (A0A4R1M546)
  L-homoserine + NADP(+) = L-aspartate 4-semialdehyde + NADPH + H(+) [RHEA:15761]
Step 4 of 5: homoserine kinase (EC 2.7.1.39). Genes: thrB (C8N28_2528, A0A4R1LR35)
  L-homoserine + ATP = O-phospho-L-homoserine + ADP + H(+) [RHEA:13985]

Pathway: L-threonine biosynthesis (amino-acid biosynthesis) in Albibacterium bauzanense.
